RNA polymerase - Petroclostridium sp. X23
KEGG pathway petr03020
Organism: Petroclostridium sp. X23 (Prokaryotes > Bacteria > Clostridia > Petroclostridium)
Derived from the reference map by orthology, which does not show that the pathway is active here.
Class: Genetic Information Processing > Transcription

## Genes
  rpoB (QKW49_16710): DNA-directed RNA polymerase subunit beta [K03043; EC 2.7.7.6]
  rpoC (QKW49_16715): DNA-directed RNA polymerase subunit beta' [K03046; EC 2.7.7.6]
  QKW49_12390: DNA-directed RNA polymerase subunit alpha [K03040; EC 2.7.7.6]
  rpoZ (QKW49_03910): DNA-directed RNA polymerase subunit omega [K03060; EC 2.7.7.6]
  rpoZ (QKW49_20335): DNA-directed RNA polymerase subunit omega [K03060; EC 2.7.7.6]
